EMBL GEMs Alicyclobacillus pomorum DSM 14955: Transport, Inner Membrane
Organism: Alicyclobacillus pomorum DSM 14955
114 reactions and 47 genes.
The model file names no subsystems; reactions are grouped by the subsystem or pathway that their identifiers have in BiGG, VMH, KEGG or MetaCyc, so a group may be only a fragment of its pathway.

1. 1,2 diacylglycerol transport via flipping (periplasm to cytoplasm, n-C12:0)
   1,2-Diacyl-sn-glycerol (didodecanoyl, n-C12:0) [periplasm] => 1,2-Diacyl-sn-glycerol (didodecanoyl, n-C12:0) [cytosol]

2. 1,2 diacylglycerol transport via flipping (periplasm to cytoplasm, n-C14:0)
   1,2-Diacyl-sn-glycerol (ditetradecanoyl, n-C14:0) [periplasm] => 1,2-Diacyl-sn-glycerol (ditetradecanoyl, n-C14:0) [cytosol]

3. 1,2 diacylglycerol transport via flipping (periplasm to cytoplasm, n-C14:1)
   1,2-Diacyl-sn-glycerol (ditetradec-7-enoyl, n-C14:1) [periplasm] => 1,2-Diacyl-sn-glycerol (ditetradec-7-enoyl, n-C14:1) [cytosol]

4. 1,2 diacylglycerol transport via flipping (periplasm to cytoplasm, n-C16:0)
   1,2-Diacyl-sn-glycerol (dihexadecanoyl, n-C16:0) [periplasm] => 1,2-Diacyl-sn-glycerol (dihexadecanoyl, n-C16:0) [cytosol]

5. 1,2 diacylglycerol transport via flipping (periplasm to cytoplasm, n-C16:1)
   1,2-Diacyl-sn-glycerol (dihexadec-9-enoyl, n-C16:1) [periplasm] => 1,2-Diacyl-sn-glycerol (dihexadec-9-enoyl, n-C16:1) [cytosol]

6. 1,2 diacylglycerol transport via flipping (periplasm to cytoplasm, n-C18:0)
   1,2-Diacyl-sn-glycerol (dioctadecanoyl, n-C18:0) [periplasm] => 1,2-Diacyl-sn-glycerol (dioctadecanoyl, n-C18:0) [cytosol]

7. 1,2 diacylglycerol transport via flipping (periplasm to cytoplasm, n-C18:1)
   1,2-Diacyl-sn-glycerol (dioctadec-11-enoyl, n-C18:1) [periplasm] => 1,2-Diacyl-sn-glycerol (dioctadec-11-enoyl, n-C18:1) [cytosol]

8. 2-Acyl-sn-glycero-3-phosphatidate (n-C16:1) transporter via facilitated diffusion (periplasm)
   2-hexadec-9-enoyl-sn-glycerol 3-phosphate [periplasm] => 2-hexadec-9-enoyl-sn-glycerol 3-phosphate [cytosol]

9. 2-Acyl-sn-glycero-3-phosphatidate (n-C18:1) transporter via facilitated diffusion (periplasm)
   2-octadec-11-enoyl-sn-glycerol 3-phosphate [periplasm] => 2-octadec-11-enoyl-sn-glycerol 3-phosphate [cytosol]

10. 2-Acyl-sn-glycero-3-phosphoethanolamine (n-C14:0) transporter via facilitated diffusion (periplasm)
   2-Acyl-sn-glycero-3-phosphoethanolamine (n-C14:0) [periplasm] => 2-Acyl-sn-glycero-3-phosphoethanolamine (n-C14:0) [cytosol]

11. 2-Acyl-sn-glycero-3-phosphoethanolamine (n-C14:1) transporter via facilitated diffusion (periplasm)
   2-Acyl-sn-glycero-3-phosphoethanolamine (n-C14:1) [periplasm] => 2-Acyl-sn-glycero-3-phosphoethanolamine (n-C14:1) [cytosol]

12. 2-Acyl-sn-glycero-3-phosphoethanolamine (n-C16:0) transporter via facilitated diffusion (periplasm)
   2-Acyl-sn-glycero-3-phosphoethanolamine (n-C16:0) [periplasm] => 2-Acyl-sn-glycero-3-phosphoethanolamine (n-C16:0) [cytosol]

13. 2-Acyl-sn-glycero-3-phosphoethanolamine (n-C16:1) transporter via facilitated diffusion (periplasm)
   2-Acyl-sn-glycero-3-phosphoethanolamine (n-C16:1) [periplasm] => 2-Acyl-sn-glycero-3-phosphoethanolamine (n-C16:1) [cytosol]

14. 2-Acyl-sn-glycero-3-phosphoethanolamine (n-C18:0) transporter via facilitated diffusion (periplasm)
   2-Acyl-sn-glycero-3-phosphoethanolamine (n-C18:0) [periplasm] => 2-Acyl-sn-glycero-3-phosphoethanolamine (n-C18:0) [cytosol]

15. 2-Acyl-sn-glycero-3-phosphoglycerol (n-C14:0) transporter via facilitated diffusion (periplasm)
   2-Acyl-sn-glycero-3-phosphoglycerol (n-C14:0) [periplasm] => 2-Acyl-sn-glycero-3-phosphoglycerol (n-C14:0) [cytosol]

16. 2DHGLCNkt tpp
   H+ [periplasm] + 2-Dehydro-D-gluconate [periplasm] => H+ [cytosol] + 2-Dehydro-D-gluconate [cytosol]
   Genes: WP_026965487.1

17. 3OXOADPt LPAREN pp RPAREN
   H+ [periplasm] + 3-Oxoadipate [periplasm] <=> H+ [cytosol] + 3-Oxoadipate [cytosol]

18. 4-hydroxybenzoaldehyde transport in via proton symport  (periplasm)
   H+ [periplasm] + 4-Hydroxybenzaldehyde [periplasm] => H+ [cytosol] + 4-Hydroxybenzaldehyde [cytosol]

19. 4 hydroxyphenylacetate transport in via proton symport periplasm
   H+ [periplasm] + 4-Hydroxyphenylacetate [periplasm] => H+ [cytosol] + 4-Hydroxyphenylacetate [cytosol]
   Genes: WP_035466600.1

20. 4-aminobutyrate transport in via proton symport (periplasm)
   4-Aminobutanoate [periplasm] + H+ [periplasm] => 4-Aminobutanoate [cytosol] + H+ [cytosol]
   Genes: WP_026965421.1

21. Acetoacetate transport via proton symport  (periplasm)
   Acetoacetate [periplasm] + H+ [periplasm] <=> Acetoacetate [cytosol] + H+ [cytosol]
   Genes: WP_026965737.1

22. N-Acetyl-D-glucosamine transport via PEP:Pyr PTS  (periplasm)
   Phosphoenolpyruvate [cytosol] + N-Acetyl-D-glucosamine [periplasm] => N-Acetyl-D-glucosamine 6-phosphate [cytosol] + Pyruvate [cytosol]
   Genes: WP_026965416.1 and WP_026965419.1 and WP_051375553.1

23. Adenine transport via proton symport (reversible) (periplasm)
   Adenine [periplasm] + H+ [periplasm] <=> Adenine [cytosol] + H+ [cytosol]
   Genes: WP_026964835.1

24. L-arabinose transport via proton antiport (periplasm)
   L-Arabinose [cytosol] + H+ [periplasm] => H+ [cytosol] + L-Arabinose [periplasm]
   Genes: WP_026963767.1

25. L-arginine transport via ABC system (periplasm), EC 3.6.3.21
   ATP [cytosol] + H2O [cytosol] + L-Arginine [periplasm] => ADP [cytosol] + L-Arginine [cytosol] + H+ [cytosol] + Phosphate [cytosol]
   Genes: WP_026965192.1 and WP_035466303.1

26. Arginine/agmatine antiport (periplasm)
   Agmatine [cytosol] + L-Arginine [periplasm] <=> L-Arginine [cytosol] + Agmatine [periplasm]
   Genes: WP_026965044.1

27. Arginine/ornithine antiporter (periplasm)
   Ornithine [cytosol] + L-Arginine [periplasm] <=> L-Arginine [cytosol] + Ornithine [periplasm]
   Genes: WP_026963273.1

28. Arsenite transporter via sodium antiport (periplasm)
   Arsenite [cytosol] + Sodium [periplasm] => Sodium [cytosol] + Arsenite [periplasm]
   Genes: WP_035466669.1

29. Butanesulfonate transport via ABC system (periplasm)
   ATP [cytosol] + H2O [cytosol] + Butanesulfonate [periplasm] => ADP [cytosol] + Butanesulfonate [cytosol] + H+ [cytosol] + Phosphate [cytosol]

30. Butyrate transport via proton symport, reversible (periplasm)
   Butyrate (n-C4:0) [periplasm] + H+ [periplasm] <=> Butyrate (n-C4:0) [cytosol] + H+ [cytosol]
   Genes: WP_026965737.1

31. Benzaldehyde transport in via proton symport (periplasm)
   H+ [periplasm] + Benzaldehyde [periplasm] => H+ [cytosol] + Benzaldehyde [cytosol]

32. Benzoate transport in via proton symport (periplasm)
   H+ [periplasm] + Benzoate [periplasm] => H+ [cytosol] + Benzoate [cytosol]
   Genes: WP_051375411.1

33. CO2 transporter via diffusion (periplasm)
   CO2 [periplasm] <=> CO2 [cytosol]
   Genes: none (spontaneous)

34. D-carnitine outward transport (H+ antiport)
   D-Carnitine [periplasm] + H+ [periplasm] <=> D-Carnitine [cytosol] + H+ [cytosol]
   Genes: WP_084453647.1

35. L-carnitine outward transport (H+ antiport)
   L-Carnitine [periplasm] + H+ [periplasm] <=> L-Carnitine [cytosol] + H+ [cytosol]
   Genes: WP_084453647.1

36. Carnitine/butyrobetaine antiporter (periplasm)
   Gamma-butyrobetaine [cytosol] + L-Carnitine [periplasm] => L-Carnitine [cytosol] + Gamma-butyrobetaine [periplasm]

37. Chromate transport via ABC system (periplasm)
   ATP [cytosol] + H2O [cytosol] + Chromate [periplasm] => ADP [cytosol] + H+ [cytosol] + Phosphate [cytosol] + Chromate [cytosol]

38. Crotonobetaine transport via ABC system (periplasm)
   ATP [cytosol] + H2O [cytosol] + Crotonobetaine [periplasm] => ADP [cytosol] + Crotonobetaine [cytosol] + H+ [cytosol] + Phosphate [cytosol]

39. Cronobetaine outward transport (H+ antiport)
   Crotonobetaine [periplasm] + H+ [periplasm] <=> Crotonobetaine [cytosol] + H+ [cytosol]
   Genes: WP_084453647.1

40. D-alanine transport in via proton symport (periplasm)
   D-Alanine [periplasm] + H+ [periplasm] => D-Alanine [cytosol] + H+ [cytosol]

41. D-arabinose transport via proton antiport (periplasm)
   H+ [periplasm] + D Arabinose [cytosol] => H+ [cytosol] + D Arabinose [periplasm]
   Genes: WP_026963236.1

42. D-lactate transport via proton symport (periplasm)
   H+ [periplasm] + D-Lactate [periplasm] <=> H+ [cytosol] + D-Lactate [cytosol]
   Genes: WP_026963496.1

43. Ethanesulfonate transport via ABC system (periplasm)
   ATP [cytosol] + H2O [cytosol] + Ethanesulfonate [periplasm] => ADP [cytosol] + Ethanesulfonate [cytosol] + H+ [cytosol] + Phosphate [cytosol]
   Genes: WP_026964382.1 and WP_026964383.1 and WP_026964385.1

44. Ethanol reversible transport via diffusion (periplasm)
   Ethanol [periplasm] <=> Ethanol [cytosol]
   Genes: none (spontaneous)

45. Fatty-acid--CoA ligase (isovalerate transport via vectoral Co-A coupling)
   ATP [cytosol] + CoA [cytosol] + H+ [periplasm] + 3-Methylbutanoic acid [periplasm] => AMP [cytosol] + H+ [cytosol] + Diphosphate [cytosol] + Isovaleryl-CoA [cytosol]

46. D-glucose transport via PEP:Pyr PTS (periplasm)
   Phosphoenolpyruvate [cytosol] + D-Glucose [periplasm] => D-Glucose 6-phosphate [cytosol] + Pyruvate [cytosol]
   Genes: WP_026965050.1 and WP_026965419.1

47. Glycine betaine transport via proton symport (periplasm)
   Glycine betaine [periplasm] + H+ [periplasm] => Glycine betaine [cytosol] + H+ [cytosol]
   Genes: WP_084453647.1

48. Glycolate transport via proton symport, reversible (periplasm)
   Glycolate [periplasm] + H+ [periplasm] <=> Glycolate [cytosol] + H+ [cytosol]
   Genes: WP_026963496.1

49. Glycerol transport via channel (periplasm)
   Glycerol [cytosol] <=> Glycerol [periplasm]
   Genes: none (spontaneous)

50. H2O transport via diffusion (periplasm)
   H2O [periplasm] <=> H2O [cytosol]
   Genes: none (spontaneous)

51. H2s transport (periplasm)
   Hydrogen sulfide [cytosol] => Hydrogen sulfide [periplasm]
   Genes: none (spontaneous)

52. 3-hydroxycinnamic acid transport via proton symport, reversible (periplasm)
   3-hydroxycinnamic acid [periplasm] + H+ [periplasm] <=> 3-hydroxycinnamic acid [cytosol] + H+ [cytosol]
   Genes: WP_084453747.1

53. Hexanoate transport via proton symport, reversible (periplasm)
   H+ [periplasm] + Hexanoate (n-C6:0) [periplasm] <=> H+ [cytosol] + Hexanoate (n-C6:0) [cytosol]
   Genes: WP_026965737.1

54. L-histidine transport via ABC system (periplasm), EC 3.6.3.21
   ATP [cytosol] + H2O [cytosol] + L-Histidine [periplasm] => ADP [cytosol] + H+ [cytosol] + L-Histidine [cytosol] + Phosphate [cytosol]
   Genes: WP_026965192.1 and WP_035466303.1

55. L-histidine reversible transport via proton symport (periplasm)
   H+ [periplasm] + L-Histidine [periplasm] <=> H+ [cytosol] + L-Histidine [cytosol]
   Genes: WP_035466556.1

56. Isethionate transport via ABC system (periplasm)
   ATP [cytosol] + H2O [cytosol] + Isethionic acid [periplasm] => ADP [cytosol] + H+ [cytosol] + Isethionic acid [cytosol] + Phosphate [cytosol]
   Genes: WP_026964382.1 and WP_026964383.1 and WP_026964385.1

57. Lactose transport via proton aniport (periplasm)
   Lactose [cytosol] + H+ [periplasm] => H+ [cytosol] + Lactose [periplasm]
   Genes: WP_026963767.1

58. L-lactate reversible transport via proton symport (periplasm)
   H+ [periplasm] + L-Lactate [periplasm] <=> H+ [cytosol] + L-Lactate [cytosol]
   Genes: WP_026963496.1

59. L-lysine transport via ABC system (periplasm), EC 3.6.3.21
   ATP [cytosol] + H2O [cytosol] + L-Lysine [periplasm] => ADP [cytosol] + H+ [cytosol] + L-Lysine [cytosol] + Phosphate [cytosol]
   Genes: WP_026965192.1 and WP_035466303.1

60. L-lysine transport in via proton symport (periplasm)
   H+ [periplasm] + L-Lysine [periplasm] => H+ [cytosol] + L-Lysine [cytosol]
   Genes: WP_026964760.1

61. Methanol reversible transport via diffusion (periplasm)
   Methanol [periplasm] <=> Methanol [cytosol]
   Genes: none (spontaneous)

62. Manganese (Mn+2) transport in via proton symport (periplasm)
   H+ [periplasm] + Mn2+ [periplasm] => H+ [cytosol] + Mn2+ [cytosol]
   Genes: WP_026964127.1 or WP_026964225.1

63. Methanesulfonate transport via ABC system (periplasm)
   ATP [cytosol] + H2O [cytosol] + Methanesulfonate [periplasm] => ADP [cytosol] + H+ [cytosol] + Methanesulfonate [cytosol] + Phosphate [cytosol]
   Genes: WP_026964382.1 and WP_026964383.1 and WP_026964385.1

64. Oxalate:Formate antiporter (periplasm)
   Formate [cytosol] + Oxalate [periplasm] <=> Oxalate [cytosol] + Formate [periplasm]

65. Phosphatidate transport via ABC system (n-C12:0, periplasm)
   ATP [cytosol] + H2O [cytosol] + 1,2-didodecanoyl-sn-glycerol 3-phosphate [cytosol] => ADP [cytosol] + H+ [cytosol] + Phosphate [cytosol] + 1,2-didodecanoyl-sn-glycerol 3-phosphate [periplasm]
   Genes: WP_026964454.1 or WP_051375661.1

66. Phosphatidate transport via ABC system (n-C14:0, periplasm)
   ATP [cytosol] + H2O [cytosol] + 1,2-ditetradecanoyl-sn-glycerol 3-phosphate [cytosol] => ADP [cytosol] + H+ [cytosol] + Phosphate [cytosol] + 1,2-ditetradecanoyl-sn-glycerol 3-phosphate [periplasm]
   Genes: WP_026964454.1 or WP_051375661.1

67. Phosphatidate transport via ABC system (n-C14:1, periplasm)
   ATP [cytosol] + H2O [cytosol] + 1,2-ditetradec-7-enoyl-sn-glycerol 3-phosphate [cytosol] => ADP [cytosol] + H+ [cytosol] + Phosphate [cytosol] + 1,2-ditetradec-7-enoyl-sn-glycerol 3-phosphate [periplasm]
   Genes: WP_026964454.1 or WP_051375661.1

68. Phosphatidate transport via ABC system (n-C16:0, periplasm)
   ATP [cytosol] + H2O [cytosol] + 1,2-dihexadecanoyl-sn-glycerol 3-phosphate [cytosol] => ADP [cytosol] + H+ [cytosol] + Phosphate [cytosol] + 1,2-dihexadecanoyl-sn-glycerol 3-phosphate [periplasm]
   Genes: WP_026964454.1 or WP_051375661.1

69. Phosphatidate transport via ABC system (n-C16:1, periplasm)
   ATP [cytosol] + H2O [cytosol] + 1,2-dihexadec-9-enoyl-sn-glycerol 3-phosphate [cytosol] => ADP [cytosol] + H+ [cytosol] + Phosphate [cytosol] + 1,2-dihexadec-9-enoyl-sn-glycerol 3-phosphate [periplasm]
   Genes: WP_026964454.1 or WP_051375661.1

70. Phosphatidate transport via ABC system (n-C18:0, periplasm)
   ATP [cytosol] + H2O [cytosol] + 1,2-dioctadecanoyl-sn-glycerol 3-phosphate [cytosol] => ADP [cytosol] + H+ [cytosol] + Phosphate [cytosol] + 1,2-dioctadecanoyl-sn-glycerol 3-phosphate [periplasm]
   Genes: WP_026964454.1 or WP_051375661.1

71. Phosphatidate transport via ABC system (n-C18:1, periplasm)
   ATP [cytosol] + H2O [cytosol] + 1,2-dioctadec-11-enoyl-sn-glycerol 3-phosphate [cytosol] => ADP [cytosol] + H+ [cytosol] + Phosphate [cytosol] + 1,2-dioctadec-11-enoyl-sn-glycerol 3-phosphate [periplasm]
   Genes: WP_026964454.1 or WP_051375661.1

72. Phenylacetic acid transport via sodium symport MSF
   Sodium [periplasm] + Phenylacetic acid [periplasm] <=> Sodium [cytosol] + Phenylacetic acid [cytosol]

73. Phosphatidylethanolamine transport via ABC system (n-C12:0, periplasm)
   ATP [cytosol] + H2O [cytosol] + Phosphatidylethanolamine (didodecanoyl, n-C12:0) [cytosol] => ADP [cytosol] + H+ [cytosol] + Phosphate [cytosol] + Phosphatidylethanolamine (didodecanoyl, n-C12:0) [periplasm]
   Genes: WP_026964454.1 or WP_051375661.1

74. Phosphatidylethanolamine transport via ABC system (n-C14:0, periplasm)
   ATP [cytosol] + H2O [cytosol] + Phosphatidylethanolamine (ditetradecanoyl, n-C14:0) [cytosol] => ADP [cytosol] + H+ [cytosol] + Phosphate [cytosol] + Phosphatidylethanolamine (ditetradecanoyl, n-C14:0) [periplasm]
   Genes: WP_026964454.1 or WP_051375661.1

75. Phosphatidylethanolamine transport via ABC system (n-C14:1, periplasm)
   ATP [cytosol] + H2O [cytosol] + Phosphatidylethanolamine (ditetradec-7-enoyl, n-C14:1) [cytosol] => ADP [cytosol] + H+ [cytosol] + Phosphate [cytosol] + Phosphatidylethanolamine (ditetradec-7-enoyl, n-C14:1) [periplasm]
   Genes: WP_026964454.1 or WP_051375661.1

76. Phosphatidylethanolamine transport via ABC system (n-C16:0, periplasm)
   ATP [cytosol] + H2O [cytosol] + Phosphatidylethanolamine (dihexadecanoyl, n-C16:0) [cytosol] => ADP [cytosol] + H+ [cytosol] + Phosphate [cytosol] + Phosphatidylethanolamine (dihexadecanoyl, n-C16:0) [periplasm]
   Genes: WP_026964454.1 or WP_051375661.1

77. Phosphatidylethanolamine transport via ABC system (n-C16:1, periplasm)
   ATP [cytosol] + H2O [cytosol] + Phosphatidylethanolamine (dihexadec-9enoyl, n-C16:1) [cytosol] => ADP [cytosol] + H+ [cytosol] + Phosphate [cytosol] + Phosphatidylethanolamine (dihexadec-9enoyl, n-C16:1) [periplasm]
   Genes: WP_026964454.1 or WP_051375661.1

78. Phosphatidylethanolamine transport via ABC system (n-C18:0, periplasm)
   ATP [cytosol] + H2O [cytosol] + Phosphatidylethanolamine (dioctadecanoyl, n-C18:0) [cytosol] => ADP [cytosol] + H+ [cytosol] + Phosphate [cytosol] + Phosphatidylethanolamine (dioctadecanoyl, n-C18:0) [periplasm]
   Genes: WP_026964454.1 or WP_051375661.1

79. Phosphatidylethanolamine transport via ABC system (n-C18:1, periplasm)
   ATP [cytosol] + H2O [cytosol] + Phosphatidylethanolamine (dioctadec-11-enoyl, n-C18:1) [cytosol] => ADP [cytosol] + H+ [cytosol] + Phosphate [cytosol] + Phosphatidylethanolamine (dioctadec-11-enoyl, n-C18:1) [periplasm]
   Genes: WP_026964454.1 or WP_051375661.1

80. Phosphatidylglycerol transport via ABC system (n-C12:0, periplasm)
   ATP [cytosol] + H2O [cytosol] + Phosphatidylglycerol (didodecanoyl, n-C12:0) [cytosol] => ADP [cytosol] + H+ [cytosol] + Phosphate [cytosol] + Phosphatidylglycerol (didodecanoyl, n-C12:0) [periplasm]
   Genes: WP_026964454.1 or WP_051375661.1

81. Phosphatidylglycerol transport via ABC system (n-C14:0, periplasm)
   ATP [cytosol] + H2O [cytosol] + Phosphatidylglycerol (ditetradecanoyl, n-C14:0) [cytosol] => ADP [cytosol] + H+ [cytosol] + Phosphate [cytosol] + Phosphatidylglycerol (ditetradecanoyl, n-C14:0) [periplasm]
   Genes: WP_026964454.1 or WP_051375661.1

82. Phosphatidylglycerol transport via ABC system (n-C14:1, periplasm)
   ATP [cytosol] + H2O [cytosol] + Phosphatidylglycerol (ditetradec-7-enoyl, n-C14:1) [cytosol] => ADP [cytosol] + H+ [cytosol] + Phosphate [cytosol] + Phosphatidylglycerol (ditetradec-7-enoyl, n-C14:1) [periplasm]
   Genes: WP_026964454.1 or WP_051375661.1

83. Phosphatidylglycerol transport via ABC system (n-C16:0, periplasm)
   ATP [cytosol] + H2O [cytosol] + Phosphatidylglycerol (dihexadecanoyl, n-C16:0) [cytosol] => ADP [cytosol] + H+ [cytosol] + Phosphate [cytosol] + Phosphatidylglycerol (dihexadecanoyl, n-C16:0) [periplasm]
   Genes: WP_026964454.1 or WP_051375661.1

84. Phosphatidylglycerol transport via ABC system (n-C16:1, periplasm)
   ATP [cytosol] + H2O [cytosol] + Phosphatidylglycerol (dihexadec-9-enoyl, n-C16:1) [cytosol] => ADP [cytosol] + H+ [cytosol] + Phosphate [cytosol] + Phosphatidylglycerol (dihexadec-9-enoyl, n-C16:1) [periplasm]
   Genes: WP_026964454.1 or WP_051375661.1

85. Phosphatidylglycerol transport via ABC system (n-C18:0, periplasm)
   ATP [cytosol] + H2O [cytosol] + Phosphatidylglycerol (dioctadecanoyl, n-C18:0) [cytosol] => ADP [cytosol] + H+ [cytosol] + Phosphate [cytosol] + Phosphatidylglycerol (dioctadecanoyl, n-C18:0) [periplasm]
   Genes: WP_026964454.1 or WP_051375661.1

86. Phosphatidylglycerol transport via ABC system (n-C18:1, periplasm)
   ATP [cytosol] + H2O [cytosol] + Phosphatidylglycerol (dioctadec-11-enoyl, n-C18:1) [cytosol] => ADP [cytosol] + H+ [cytosol] + Phosphate [cytosol] + Phosphatidylglycerol (dioctadec-11-enoyl, n-C18:1) [periplasm]
   Genes: WP_026964454.1 or WP_051375661.1

87. Phosphatidylglycerophosphate transport via ABC system (n-C12:0, periplasm)
   ATP [cytosol] + H2O [cytosol] + Phosphatidylglycerophosphate (didodecanoyl, n-C12:0) [cytosol] => ADP [cytosol] + H+ [cytosol] + Phosphate [cytosol] + Phosphatidylglycerophosphate (didodecanoyl, n-C12:0) [periplasm]
   Genes: WP_026964454.1 or WP_051375661.1

88. Phosphatidylglycerophosphate transport via ABC system (n-C14:0, periplasm)
   ATP [cytosol] + H2O [cytosol] + Phosphatidylglycerophosphate (ditetradecanoyl, n-C14:0) [cytosol] => ADP [cytosol] + H+ [cytosol] + Phosphate [cytosol] + Phosphatidylglycerophosphate (ditetradecanoyl, n-C14:0) [periplasm]
   Genes: WP_026964454.1 or WP_051375661.1

89. Phosphatidylglycerophosphate transport via ABC system (n-C14:1, periplasm)
   ATP [cytosol] + H2O [cytosol] + Phosphatidylglycerophosphate (ditetradec-7-enoyl, n-C14:1) [cytosol] => ADP [cytosol] + H+ [cytosol] + Phosphate [cytosol] + Phosphatidylglycerophosphate (ditetradec-7-enoyl, n-C14:1) [periplasm]
   Genes: WP_026964454.1 or WP_051375661.1

90. Phosphatidylglycerophosphate transport via ABC system (n-C16:0, periplasm)
   ATP [cytosol] + H2O [cytosol] + Phosphatidylglycerophosphate (dihexadecanoyl, n-C16:0) [cytosol] => ADP [cytosol] + H+ [cytosol] + Phosphate [cytosol] + Phosphatidylglycerophosphate (dihexadecanoyl, n-C16:0) [periplasm]
   Genes: WP_026964454.1 or WP_051375661.1

91. Phosphatidylglycerophosphate transport via ABC system (n-C16:1, periplasm)
   ATP [cytosol] + H2O [cytosol] + Phosphatidylglycerophosphate (dihexadec-9-enoyl, n-C16:1) [cytosol] => ADP [cytosol] + H+ [cytosol] + Phosphate [cytosol] + Phosphatidylglycerophosphate (dihexadec-9-enoyl, n-C16:1) [periplasm]
   Genes: WP_026964454.1 or WP_051375661.1

92. Phosphatidylglycerophosphate transport via ABC system (n-C18:0, periplasm)
   ATP [cytosol] + H2O [cytosol] + Phosphatidylglycerophosphate (dioctadecanoyl, n-C18:0) [cytosol] => ADP [cytosol] + H+ [cytosol] + Phosphate [cytosol] + Phosphatidylglycerophosphate (dioctadecanoyl, n-C18:0) [periplasm]
   Genes: WP_026964454.1 or WP_051375661.1

93. Phosphatidylglycerophosphate transport via ABC system (n-C18:1, periplasm)
   ATP [cytosol] + H2O [cytosol] + Phosphatidylglycerophosphate (dioctadec-11-enoyl, n-C18:1) [cytosol] => ADP [cytosol] + H+ [cytosol] + Phosphate [cytosol] + Phosphatidylglycerophosphate (dioctadec-11-enoyl, n-C18:1) [periplasm]
   Genes: WP_026964454.1 or WP_051375661.1

94. L-phenylalanine reversible transport via proton symport (periplasm)
   H+ [periplasm] + L-Phenylalanine [periplasm] <=> H+ [cytosol] + L-Phenylalanine [cytosol]
   Genes: WP_035466556.1

95. Na+/Propionate symporter (periplasm)
   Sodium [periplasm] + Propionate (n-C3:0) [periplasm] => Sodium [cytosol] + Propionate (n-C3:0) [cytosol]

96. 3-phenylpropionate transport via proton symport, reversible (periplasm)
   H+ [periplasm] + Phenylpropanoate [periplasm] <=> H+ [cytosol] + Phenylpropanoate [cytosol]
   Genes: WP_026963552.1

97. L-proline reversible transport via proton symport (periplasm)
   H+ [periplasm] + L-Proline [periplasm] <=> H+ [cytosol] + L-Proline [cytosol]
   Genes: WP_084453647.1

98. Putrescine transport in via proton symport
   H+ [periplasm] + Putrescine [periplasm] => H+ [cytosol] + Putrescine [cytosol]
   Genes: WP_026964256.1

99. D-ribose transport via ABC system (periplasm), EC 3.6.3.17
   ATP [cytosol] + H2O [cytosol] + D-Ribose [periplasm] => ADP [cytosol] + H+ [cytosol] + Phosphate [cytosol] + D-Ribose [cytosol]
   Genes: WP_026965269.1 or (WP_026963237.1 and WP_026963239.1 and WP_026963240.1 and WP_035465715.1)

100. Shikimate transport in via proton symport (periplasm)
   H+ [periplasm] + Shikimate [periplasm] => H+ [cytosol] + Shikimate [cytosol]
   Genes: WP_026963256.1

101. Sulfoacetate transport via ABC system (periplasm)
   ATP [cytosol] + H2O [cytosol] + Sulfoacetate [periplasm] => ADP [cytosol] + H+ [cytosol] + Phosphate [cytosol] + Sulfoacetate [cytosol]

102. Taurine transport via ABC system (periplasm), EC 3.6.3.36
   ATP [cytosol] + H2O [cytosol] + Taurine [periplasm] => ADP [cytosol] + H+ [cytosol] + Phosphate [cytosol] + Taurine [cytosol]
   Genes: WP_026964382.1 and WP_026964383.1 and WP_026964385.1

103. L-threonine efflux transport via proton antiport (periplasm)
   L-Threonine [cytosol] + H+ [periplasm] => H+ [cytosol] + L-Threonine [periplasm]
   Genes: WP_026964659.1 or WP_051374914.1 or WP_084453642.1

104. L-tryptophan reversible transport via proton symport (periplasm)
   H+ [periplasm] + L-Tryptophan [periplasm] <=> H+ [cytosol] + L-Tryptophan [cytosol]
   Genes: WP_035466556.1

105. L-tyrosine reversible transport via proton symport (periplasm)
   H+ [periplasm] + L-Tyrosine [periplasm] <=> H+ [cytosol] + L-Tyrosine [cytosol]
   Genes: WP_035466556.1

106. Vanillateproton symport transport
   H+ [periplasm] + Vanillate [periplasm] <=> H+ [cytosol] + Vanillate [cytosol]
   Genes: WP_051375411.1

107. Arsenate reversible transport via symport (periplasm)
   H+ [periplasm] + Arsenate [periplasm] <=> Arsenate [cytosol] + H+ [cytosol]

108. Arsenate transporter via sodium antiport (periplasm)
   Arsenate [cytosol] + Sodium [periplasm] => Sodium [cytosol] + Arsenate [periplasm]
   Genes: WP_035466669.1

109. L-cysteine uptake via ABC system (periplasm), EC 3.6.3.21
   ATP [cytosol] + H2O [cytosol] + L-Cysteine [periplasm] => ADP [cytosol] + L-Cysteine [cytosol] + H+ [cytosol] + Phosphate [cytosol]
   Genes: WP_026964250.1 and WP_035466303.1 and WP_051375293.1

110. L-cysteine export via facilitated transport
   L-Cysteine [cytosol] => L-Cysteine [periplasm]
   Genes: WP_026963173.1 or WP_026965499.1 or WP_026965522.1

111. Glutathione export via ABC system (cytoplasm to periplasm)
   ATP [cytosol] + Reduced glutathione [cytosol] + H2O [cytosol] => ADP [cytosol] + H+ [cytosol] + Phosphate [cytosol] + Reduced glutathione [periplasm]
   Genes: WP_026963179.1

112. Reduced glutathione via ABC system (periplasm)
   ATP [cytosol] + H2O [cytosol] + Reduced glutathione [periplasm] => ADP [cytosol] + Reduced glutathione [cytosol] + H+ [cytosol] + Phosphate [cytosol]

113. Melibiose transport in via symport (periplasm)
   H+ [periplasm] + Melibiose [periplasm] => H+ [cytosol] + Melibiose [cytosol]
   Genes: WP_026964766.1

114. Melibiose transport in via antiport (periplasm)
   Melibiose [cytosol] + H+ [periplasm] => H+ [cytosol] + Melibiose [periplasm]
   Genes: WP_026963767.1